Organism: Davidia involucrata
Source: MapMan bin assignment (PLAZA 5.0)

Initiation (12):
Dinv05358, Dinv06579, Dinv07556, Dinv10959, Dinv12078, Dinv28177, Dinv33176, Dinv33177, Dinv33178, Dinv33187, Dinv33188, Dinv40551

Double strand break initiation (12):
Dinv03426, Dinv09663, Dinv24837, Dinv29192, Dinv32168, Dinv32169, Dinv32486, Dinv37596, Dinv40848, Dinv42838, Dinv43261, Dinv43819

Double strand break processing (9):
Dinv08347 Dinv09374 Dinv09375 Dinv14267 Dinv14268 Dinv20613 Dinv24805 Dinv28275 Dinv38168

DNA strand exchange (16):
Dinv09620, Dinv10926, Dinv17419, Dinv21110, Dinv21197, Dinv22867, Dinv28015, Dinv35394, Dinv41242, Dinv41718, Dinv42281, Dinv42372, Dinv42718, Dinv43383, Dinv43692, Dinv44580

Crossover (30):
Dinv02587, Dinv07972, Dinv11193, Dinv13363, Dinv16426, Dinv19386, Dinv20277, Dinv22109, Dinv23221, Dinv24306, Dinv26707, Dinv28320, Dinv28321, Dinv28443, Dinv28451, Dinv28790, Dinv29405, Dinv31047, Dinv31053, Dinv32057, Dinv32419, Dinv33344, Dinv34747, Dinv35096, Dinv35485,
Dinv38285, Dinv38499, Dinv38524, Dinv40770, Dinv44773

Exit (3):
Dinv26568, Dinv33651, Dinv40112

MapMan bin: Cell cycle organisation > mitosis and meiosis > meiotic recombination
Identifier: 13.3.5
Parent bin: Cell cycle organisation > mitosis and meiosis
Child terms with annotated genes: Cell cycle organisation > mitosis and meiosis > meiotic recombination > meiotic initiation (12); Cell cycle organisation > mitosis and meiosis > meiotic recombination > meiotic double strand break initiation (12); Cell cycle organisation > mitosis and meiosis > meiotic recombination > meiotic double strand break processing (9); Cell cycle organisation > mitosis and meiosis > meiotic recombination > DNA strand exchange (16); Cell cycle organisation > mitosis and meiosis > meiotic recombination > meiotic crossover (30); Cell cycle organisation > mitosis and meiosis > meiotic recombination > meiotic exit (3)
